Organism: Amphritea atlantica. Proteins placed by automatic annotation (unreviewed entries).

Sub-pathway: protoheme from protoporphyrin-IX
Step 1 of 1: protoporphyrin ferrochelatase (EC 4.98.1.1); coproporphyrin ferrochelatase (EC 4.99.1.9). Genes: hemH (SAMN03080615_03037, A0A1H9JIF1)
  heme b + 2 H(+) = protoporphyrin IX + Fe(2+) [RHEA:22584]
  Fe-coproporphyrin III + 2 H(+) = coproporphyrin III + Fe(2+) [RHEA:49572]

Not placed at a step:
Other members. Genes: SAMN03080615_03295 (A0A1H9K2G5)

Pathway: protoheme biosynthesis (porphyrin-containing compound metabolism) in Amphritea atlantica.
